AGORA2 Coprococcus catus ERR2221258: Pyrimidine catabolism
Organism: Coprococcus catus ERR2221258
13 reactions and 9 genes.

1. Cytosine Deaminase, EC 3.5.4.1
   cytosine + H2O + H+ => Ammonium + uracil  (cytosol)
   Genes: ERR2221258.contigs.RAST.CDS.1319
   Rhea 20608; KEGG R00974; MetaNetX MNXR96927

2. Pyrimidine-Nucleoside Phosphorylase (Uracil), EC 2.4.2.2, 2.4.2.3
   phosphate + Uridine <=> alpha-D-Ribose 1-phosphate + uracil  (cytosol)
   Genes: ERR2221258.contigs.RAST.CDS.1727
   Rhea 24391; KEGG R01876; MetaNetX MNXR103377

3. DCMP Deaminase, EC 3.5.4.12
   dCMP + H2O + H+ <=> dUMP + Ammonium  (cytosol)
   Genes: ERR2221258.contigs.RAST.CDS.3061
   Rhea 22927; KEGG R01663; MetaNetX MNXR97185

4. 5-Nucleotidase (dUMP), EC 3.1.3.5, 3.1.3.89
   dUMP + H2O => Deoxyuridine + phosphate  (cytosol)
   Genes: ERR2221258.contigs.RAST.CDS.2292 or ERR2221258.contigs.RAST.CDS.1640
   Rhea 29358; KEGG R02102; MetaNetX MNXR102028

5. DUTP Diphosphatase, EC 3.6.1.-, 3.6.1.23, 3.6.1.9
   dUTP + H2O => dUMP + H+ + Diphosphate  (cytosol)
   Genes: ERR2221258.contigs.RAST.CDS.609
   Rhea 10251; KEGG R02100; MetaNetX MNXR97822

6. 5-Methylcytosine aminohydrolase, EC 3.5.4.1
   5-Methylcytosine + H2O + H+ => Ammonium + Thymine  (cytosol)
   Genes: ERR2221258.contigs.RAST.CDS.1319
   MetaNetX MNXR83288

7. 5-Nucleotidase (dCMP), EC 3.1.3.5, 3.1.3.89
   dCMP + H2O => Deoxycytidine + phosphate  (cytosol)
   Genes: ERR2221258.contigs.RAST.CDS.1640 or ERR2221258.contigs.RAST.CDS.2292
   Rhea 29366; KEGG R01664; MetaNetX MNXR102033

8. Deoxycytidine Deaminase, EC 3.5.4.5
   Deoxycytidine + H2O + H+ => Deoxyuridine + Ammonium  (cytosol)
   Genes: ERR2221258.contigs.RAST.CDS.595 or ERR2221258.contigs.RAST.CDS.1726
   Rhea 13436; KEGG R02485; MetaNetX MNXR97207

9. 5-Nucleotidase (CMP), EC 3.1.3.5, 3.1.3.91
   CMP + H2O => Cytidine + phosphate  (cytosol)
   Genes: ERR2221258.contigs.RAST.CDS.1640 or ERR2221258.contigs.RAST.CDS.2292
   Rhea 29370; KEGG R00511; MetaNetX MNXR102034

10. Cytidine Deaminase, EC 3.5.4.5
   Cytidine + H2O + H+ => Ammonium + Uridine  (cytosol)
   Genes: ERR2221258.contigs.RAST.CDS.1726 or ERR2221258.contigs.RAST.CDS.595
   Rhea 16072; KEGG R01878; MetaNetX MNXR97039

11. 5-Nucleotidase (dTMP), EC 3.1.3.35, 3.1.3.5, 3.1.3.89
   dTMP + H2O => phosphate + Thymidine  (cytosol)
   Genes: ERR2221258.contigs.RAST.CDS.2292 or ERR2221258.contigs.RAST.CDS.1640
   Rhea 11083; KEGG R01569; MetaNetX MNXR102035

12. P1,P4-Bis(5-nucleosyl)-tetraphosphate nucleotidohydrolase, EC 3.6.1.17
   H2O + P1,P4-Bis(5-uridyl) tetraphosphate; UppppU <=> 2 H+ + UMP + UTP  (cytosol)
   Genes: ERR2221258.contigs.RAST.CDS.3132
   MetaNetX MNXR73713

13. 5-Nucleotidase (UMP), EC 3.1.3.5
   H2O + UMP => phosphate + Uridine  (cytosol)
   Genes: ERR2221258.contigs.RAST.CDS.2292 or ERR2221258.contigs.RAST.CDS.1640
   Rhea 29362; KEGG R00963; MetaNetX MNXR102032